Pathway: Sphingolipid metabolism - Gilliamella apicola
KEGG pathway gap00600
Organism: Gilliamella apicola (Prokaryotes > Bacteria > other Gammaproteobacteria > Gilliamella)
Derived from the reference map by orthology, which does not show that the pathway is active here.
Class: Metabolism > Lipid metabolism

Reactions:
Digalactosylceramide => Galactosylceramide. Digalactosylceramide + H2O <=> Galactosylceramide + D-Galactose (R04019, EC 3.2.1.22). Catalysed by alpha-galactosidase: GAPWK_2028.
Lactosylceramide => Glucosylceramide. Lactosylceramide + H2O <=> Glucosylceramide + D-Galactose (R03355, EC 3.2.1.23). Catalysed by beta-galactosidase: GAPWK_2031.
Gangliotriaosylceramide-II3 sulfate => Lactosylceramide sulfate. Gangliotriaosylceramide-II3 sulfate + H2O <=> Lactosylceramide sulfate + N-Acetyl-D-galactosamine (R12963, EC 3.2.1.52). Catalysed by hexosaminidase: GAPWK_0967.
Globoside => alpha-D-Galactosyl-(1->4)-beta-D-galactosyl-(1->4)-beta-D-glucosyl-(1<->1)-ceramide. alpha-D-Galactosyl-(1->4)-beta-D-galactosyl-(1->4)-beta-D-glucosyl-(1<->1)-ceramide + N-Acetyl-D-galactosamine <=> Globoside + H2O (R04184, EC 3.2.1.52). Catalysed by hexosaminidase: GAPWK_0967.
alpha-D-Galactosyl-(1->4)-beta-D-galactosyl-(1->4)-beta-D-glucosyl-(1<->1)-ceramide => Lactosylceramide. alpha-D-Galactosyl-(1->4)-beta-D-galactosyl-(1->4)-beta-D-glucosyl-(1<->1)-ceramide + H2O <=> D-Galactose + Lactosylceramide (R03618, EC 3.2.1.22). Catalysed by alpha-galactosidase: GAPWK_2028.
N-Acetyl-D-galactosaminyl-(N-acetylneuraminyl)-D-galactosyl-D-glucosylceramide => GM3. N-Acetyl-D-galactosaminyl-(N-acetylneuraminyl)-D-galactosyl-D-glucosylceramide + H2O <=> GM3 + N-Acetyl-D-galactosamine (R04586, EC 3.2.1.52). Catalysed by hexosaminidase: GAPWK_0967.
GA2 => Lactosylceramide. GA2 + H2O <=> Lactosylceramide + N-Acetyl-D-galactosamine (R03492, EC 3.2.1.52). Catalysed by hexosaminidase: GAPWK_0967.
